superpathway of glyoxylate cycle and fatty acid degradation

Organism: Linum usitatissimum
Source: FlaxCyc enzyme list, placed on PMN pathways by enzyme name (computationally predicted pathway/genome database)

Identifier: PWY-561
Pathway class: Generation of Precursor Metabolites and Energy
Sub-pathways: glyoxylate cycle; fatty acid β-oxidation II (peroxisome)
Linked pathways: phosphoenolpyruvate -> gluconeogenesis I
Evidence in the reference record: computational

Summary (from the reference record of this pathway):
General Information: This superpathway links the conversion of fatty acids to carbohydrates. The conversion via glyoxylate cycle has been studied primarily in oil seed plants such as castor bean, peanut, sunflower, oilseed rape and the model plant Arabidopsis thaliana where lipids rather than carbohydrates are the major seed storage reserve. In this process fatty acids are converted to soluble carbohydrates, normally sucrose, which is subsequently translocated from lipid storage cells such as seed endosperm to growing seedlings. In some oilseed plants, such as Arabidopsis, which store lipids mainly in cotyledons of embryo instead of in endosperms, the conversion of lipids to sucrose for translocation is less significant. Some evidence suggests that stored lipids are involved in respiration by filling in the TCA cycle with intermediate products of the glyoxylate cycle [PMID 11173291]. At the onset of seed germination, lipids are broken down to fatty acids in the lipid bodies. The derived fatty acids then enter the glyoxysomes, which are specialized form of peroxisomes only present temporarily during seed germination. Within the glyoxysomes, fatty acids are broken down to Acetyl-CoA through fatty acid β-oxidation II (core pathway). Acetyl-CoA then enters the glyoxylate cycle. The net result of the glyoxylate cycle is the conversion of two molecules of acetyl-CoA to one succinate molecule. Succinate is believed to diffuse out of the glyoxysome and is converted to malate in the mitochondrion by sharing some same reactions of the TCA cycle. In the cytosol, malate is further converted to oxaloacetate and enters the gluconeogenesis pathway to produce glucose and ultimately sucrose.

Steps:
1. fumarate + H2O <=> (S)-malate (EC 4.2.1.2; FUMHYDR-RXN)
   enzyme: fumarase C, encoded by LUS10020141.G, LUS10028532.G, LUS10032296.G, LUS10009114.G
   follows step 13
[fatty acid β-oxidation II (peroxisome)]
2. a 2,3,4-saturated fatty acid + coenzyme A + ATP => a 2,3,4-saturated fatty acyl CoA + diphosphate + AMP (EC 6.2.1; ACYLCOASYN-RXN)
   no enzyme is linked to this step in the database
3. a 2,3,4-saturated fatty acyl CoA + dioxygen => a (2E)-2-enoyl-CoA + hydrogen peroxide (EC 1.3.3.6; RXN-11026)
   enzyme: acyl-CoA oxidase, encoded by LUS10024038.G, LUS10016249.G, LUS10027811.G, LUS10039894.G, LUS10007815.G, LUS10002177.G, LUS10041711.G, LUS10004745.G, LUS10004386.G, LUS10040183.G
4. a (2E)-2-enoyl-CoA + H2O <=> a 2,3,4-saturated (3S)-3-hydroxyacyl-CoA (EC 4.2.1.17; ENOYL-COA-HYDRAT-RXN)
   enzyme: enoyl-CoA hydratase, encoded by LUS10006501.G, LUS10006502.G, LUS10016919.G, LUS10028182.G, LUS10037495.G, LUS10011102.G, LUS10043224.G
5. a 2,3,4-saturated (3S)-3-hydroxyacyl-CoA + NAD+ <=> a 2,3,4-saturated 3-oxoacyl-CoA + NADH + H+ (EC 1.1.1.35; OHACYL-COA-DEHYDROG-RXN)
   enzyme: 3-hydroxyacyl-CoA dehydrogenase, encoded by LUS10006501.G, LUS10006502.G, LUS10037495.G, LUS10011102.G, LUS10043224.G
6. a 2,3,4-saturated 3-oxoacyl-CoA + coenzyme A => a 2,3,4-saturated fatty acyl CoA + acetyl-CoA (EC 2.3.1.16; KETOACYLCOATHIOL-RXN)
   enzyme: Acetyl-CoA C-acyltransferase, encoded by LUS10011748.G, LUS10022812.G, LUS10011879.G, LUS10023672.G
[glyoxylate cycle]
7. acetyl-CoA + H2O + oxaloacetate => citrate + coenzyme A + H+ (EC 2.3.3.3, 2.3.3.16, 2.3.3.1; CITSYN-RXN)
   enzyme: citrate synthase, encoded by LUS10019688.G, LUS10031385.G, LUS10031384.G, LUS10006943.G, LUS10010945.G
   follows step 12
8. citrate <=> cis-aconitate + H2O (EC 4.2.1.3; ACONITATEDEHYDR-RXN)
   enzyme: aconitase, encoded by LUS10031561.G, LUS10028405.G, LUS10021533.G, LUS10027165.G, LUS10041858.G, LUS10015116.G, LUS10039678.G, LUS10040070.G
9. cis-aconitate + H2O <=> D-threo-isocitrate (EC 4.2.1.3; ACONITATEHYDR-RXN)
   enzyme: aconitase, encoded by LUS10031561.G, LUS10028405.G, LUS10021533.G, LUS10027165.G, LUS10041858.G, LUS10015116.G, LUS10039678.G, LUS10040070.G
10. D-threo-isocitrate => glyoxylate + succinate (EC 4.1.3.1; ISOCIT-CLEAV-RXN)
   enzyme: isocitrate lyase, encoded by LUS10031552.G, LUS10015122.G
11. acetyl-CoA + H2O + glyoxylate => H+ + (S)-malate + coenzyme A (EC 2.3.3.9; MALSYN-RXN)
   enzyme: malate synthase A, encoded by LUS10006282.G, LUS10020565.G
12. (S)-malate + NAD+ <=> oxaloacetate + NADH + H+ (EC 1.1.1.37; MALATE-DEH-RXN)
   enzyme: malate dehydrogenase, encoded by LUS10014149.G, LUS10034458.G, LUS10020501.G, LUS10025823.G, LUS10019096.G, LUS10011587.G, LUS10038668.G, LUS10000275.G, LUS10011819.G, LUS10021870.G, LUS10038278.G, LUS10038323.G, LUS10012964.G, LUS10041144.G, LUS10037561.G, LUS10012459.G, LUS10011125.G, LUS10021666.G, LUS10043025.G, LUS10006036.G, LUS10006037.G, LUS10013680.G, LUS10017939.G, LUS10036186.G, LUS10034963.G, LUS10021183.G, LUS10037935.G, LUS10021184.G, LUS10039642.G, LUS10005483.G, LUS10005484.G, LUS10026122.G
13. an electron-transfer quinone + succinate [in] <=> an electron-transfer quinol + fumarate [in] (EC 1.3.5.1; RXN-14971; location: inner membrane (sensu Gram-negative Bacteria))
   enzyme: succinate dehydrogenase, encoded by LUS10040198.G, LUS10042141.G, LUS10021742.G, LUS10034122.G, LUS10022319.G, LUS10004231.G, LUS10024015.G, LUS10009768.G, LUS10014879.G, LUS10006480.G, LUS10028289.G, LUS10041739.G, LUS10032113.G, LUS10014573.G, LUS10042661.G, LUS10008448.G, LUS10013373.G
   follows step 10
14. oxaloacetate + ATP <=> CO2 + phosphoenolpyruvate + ADP (EC 4.1.1.49; PEPCARBOXYKIN-RXN)
   enzyme: phosphoenolpyruvate carboxykinase (ATP), encoded by LUS10011582.G, LUS10019242.G, LUS10011823.G, LUS10028227.G, LUS10042934.G, LUS10042933.G
   follows step 12

Genes (97): LUS10020141.G, LUS10028532.G, LUS10032296.G, LUS10009114.G, LUS10024038.G, LUS10016249.G, LUS10027811.G, LUS10039894.G, LUS10007815.G, LUS10002177.G, LUS10041711.G, LUS10004745.G, LUS10004386.G, LUS10040183.G, LUS10006501.G, LUS10006502.G, LUS10016919.G, LUS10028182.G, LUS10037495.G, LUS10011102.G, LUS10043224.G, LUS10011748.G, LUS10022812.G, LUS10011879.G, LUS10023672.G, LUS10019688.G, LUS10031385.G, LUS10031384.G, LUS10006943.G, LUS10010945.G, LUS10031561.G, LUS10028405.G, LUS10021533.G, LUS10027165.G, LUS10041858.G, LUS10015116.G, LUS10039678.G, LUS10040070.G, LUS10031552.G, LUS10015122.G, LUS10006282.G, LUS10020565.G, LUS10014149.G, LUS10034458.G, LUS10020501.G, LUS10025823.G, LUS10019096.G, LUS10011587.G, LUS10038668.G, LUS10000275.G, LUS10011819.G, LUS10021870.G, LUS10038278.G, LUS10038323.G, LUS10012964.G, LUS10041144.G, LUS10037561.G, LUS10012459.G, LUS10011125.G, LUS10021666.G, LUS10043025.G, LUS10006036.G, LUS10006037.G, LUS10013680.G, LUS10017939.G, LUS10036186.G, LUS10034963.G, LUS10021183.G, LUS10037935.G, LUS10021184.G, LUS10039642.G, LUS10005483.G, LUS10005484.G, LUS10026122.G, LUS10040198.G, LUS10042141.G, LUS10021742.G, LUS10034122.G, LUS10022319.G, LUS10004231.G, LUS10024015.G, LUS10009768.G, LUS10014879.G, LUS10006480.G, LUS10028289.G, LUS10041739.G, LUS10032113.G, LUS10014573.G, LUS10042661.G, LUS10008448.G, LUS10013373.G, LUS10011582.G, LUS10019242.G, LUS10011823.G, LUS10028227.G, LUS10042934.G, LUS10042933.G
